Organism: Capsicum annuum
Source: MapMan bin assignment (PLAZA 5.0)

Genes assigned to this bin (1):
- CAN.G358.117

MapMan bin: Cellular respiration > oxidative phosphorylation > NADH dehydrogenase complex > non-core modules > beta subcomplex > component NDUFB11
Identifier: 2.4.1.4.2.9
Parent bin: Cellular respiration > oxidative phosphorylation > NADH dehydrogenase complex > non-core modules > beta subcomplex
